Cofactor and Prosthetic Group Biosynthesis in Nitrosomonas cryotolerans ATCC 49181
Subsystem of EMBL GEMs Nitrosomonas cryotolerans ATCC 49181, a genome-scale metabolic model of Nitrosomonas cryotolerans ATCC 49181. It holds 121 reactions and 93 genes.
The model file names no subsystems; reactions are grouped by the subsystem or pathway that their identifiers have in BiGG, VMH, KEGG or MetaCyc, so a group may be only a fragment of its pathway.

reaction | equation | compartment | EC | gene rule | PMID
ADCL: 4-aminobenzoate synthase | 4-amino-4-deoxychorismate -> 4-Aminobenzoate + H+ + Pyruvate | cytosol | 4.1.3.38 | WP_028461034.1 | -
DHPS2: Dihydropteroate synthase | 4-Aminobenzoate + 6-hydroxymethyl-dihydropterin pyrophosphate -> Dihydropteroate + Diphosphate | cytosol | 2.5.1.15 | WP_051537631.1 | -
DHFS: Dihydrofolate synthase | ATP + Dihydropteroate + L-Glutamate -> ADP + 7,8-Dihydrofolate + H+ + Phosphate | cytosol | 6.3.2.17 | WP_028461698.1 | -
DHFR: Dihydrofolate reductase | 7,8-Dihydrofolate + H+ + NADPH <-> NADP+ + 5,6,7,8-Tetrahydrofolate | cytosol | 1.5.1.3 | WP_028460480.1 | -
DXPS: 1-deoxy-D-xylulose 5-phosphate synthase | Glyceraldehyde 3-phosphate + H+ + Pyruvate -> CO2 + 1-deoxy-D-xylulose 5-phosphate | cytosol | 2.2.1.7 | WP_028462421.1 | -
DXPRIi: 1-deoxy-D-xylulose reductoisomerase | 1-deoxy-D-xylulose 5-phosphate + H+ + NADPH -> 2-C-methyl-D-erythritol 4-phosphate + NADP+ | cytosol | 1.1.1.267 | WP_028461526.1 | -
MEPCT: 2-C-methyl-D-erythritol 4-phosphate cytidylyltransferase | 2-C-methyl-D-erythritol 4-phosphate + CTP + H+ -> 4-(cytidine 5'-diphospho)-2-C-methyl-D-erythritol + Diphosphate | cytosol | 2.7.7.60 | WP_028461670.1 | -
CDPMEK: 4-(cytidine 5'-diphospho)-2-C-methyl-D-erythritol kinase | 4-(cytidine 5'-diphospho)-2-C-methyl-D-erythritol + ATP -> 2-phospho-4-(cytidine 5'-diphospho)-2-C-methyl-D-erythritol + ADP + H+ | cytosol | 2.7.1.148 | WP_028461543.1 | -
MECDPS: 2-C-methyl-D-erythritol 2,4-cyclodiphosphate synthase | 2-phospho-4-(cytidine 5'-diphospho)-2-C-methyl-D-erythritol -> 2-C-methyl-D-erythritol 2,4-cyclodiphosphate + CMP | cytosol | 4.6.1.12 | WP_028461669.1 | -
MECDPDH2: 2C-methyl-D-erythritol 2,4 cyclodiphosphate dehydratase | 2-C-methyl-D-erythritol 2,4-cyclodiphosphate + NADH -> 1-hydroxy-2-methyl-2-(E)-butenyl 4-diphosphate + H2O + NAD+ | cytosol | - | WP_028460437.1 | -
DMPPS: 1-hydroxy-2-methyl-2-(E)-butenyl 4-diphosphate reductase (dmpp) | H+ + 1-hydroxy-2-methyl-2-(E)-butenyl 4-diphosphate + NADH -> Dimethylallyl diphosphate + H2O + NAD+ | cytosol | 1.17.1.2 | WP_028460693.1 or WP_028461715.1 | -
DMATT: Dimethylallyltranstransferase | Dimethylallyl diphosphate + Isopentenyl diphosphate -> Geranyl diphosphate + Diphosphate | cytosol | 2.5.1.1 | WP_028462422.1 | -
GRTT: Geranyltranstransferase | Geranyl diphosphate + Isopentenyl diphosphate -> Farnesyl diphosphate + Diphosphate | cytosol | 2.5.1.10 | WP_028462422.1 | -
HEMEOS: Heme O synthase | Farnesyl diphosphate + H2O + Protoheme -> Heme O + Diphosphate | cytosol | 2.5.1.- | WP_028460645.1 | -
OCTDPS: Octaprenyl pyrophosphate synthase | Farnesyl diphosphate + 5 Isopentenyl diphosphate -> All-trans-Octaprenyl diphosphate + 5 Diphosphate | cytosol | 2.5.1.90 | WP_028461355.1 | -
DHNAOT: 1,4-dihydroxy-2-naphthoate octaprenyltransferase | 1,4-Dihydroxy-2-naphthoate + All-trans-Octaprenyl diphosphate -> 2-Demethylmenaquinone 8 + CO2 + H+ + Diphosphate | cytosol | - | - | -
AMMQT8_2: S-adenosylmethione:2-demethylmenaquinone methyltransferase | 2-Demethylmenaquinone 8 + S-Adenosyl-L-methionine -> S-Adenosyl-L-homocysteine + H+ + Menaquinone 8 | cytosol | - | WP_028461104.1 | -
ASPO4: L-aspartate oxidase | L-Aspartate + Menaquinone 8 -> H+ + Iminoaspartate + Menaquinol 8 | cytosol | - | WP_028460551.1 | -
QULNS: Quinolinate synthase | Dihydroxyacetone phosphate + Iminoaspartate -> 2 H2O + Phosphate + Quinolinate | cytosol | 2.5.1.72 | WP_028462145.1 | -
NNDPR: Nicotinate-nucleotide diphosphorylase (carboxylating) | 2 H+ + 5-Phospho-alpha-D-ribose 1-diphosphate + Quinolinate -> CO2 + Nicotinate D-ribonucleotide + Diphosphate | cytosol | 2.4.2.19 | WP_028461650.1 | -
HBZOPT: Hydroxybenzoate octaprenyltransferase | 4-Hydroxybenzoate + All-trans-Octaprenyl diphosphate -> 3-Octaprenyl-4-hydroxybenzoate + Diphosphate | cytosol | 2.5.1.39 | WP_083399541.1 | -
OPHBDC: Octaprenyl-hydroxybenzoate decarboxylase | 3-Octaprenyl-4-hydroxybenzoate + H+ -> 2-Octaprenylphenol + CO2 | cytosol | 4.1.1.98 | WP_028461865.1 | -
OPHHX: 2-Octaprenylphenol hydroxylase | 2-Octaprenylphenol + 0.5 O2 -> 2-Octaprenyl-6-hydroxyphenol | cytosol | - | WP_028462085.1 | -
UDCPDPS: Undecaprenyl diphosphate synthase | Farnesyl diphosphate + 8 Isopentenyl diphosphate -> 8 Diphosphate + Undecaprenyl diphosphate | cytosol | 2.5.1, 2.5.1.31, 2.5.1. | WP_028461528.1 | -
IPDPS: 1-hydroxy-2-methyl-2-(E)-butenyl 4-diphosphate reductase (ipdp) | H+ + 1-hydroxy-2-methyl-2-(E)-butenyl 4-diphosphate + NADH -> H2O + Isopentenyl diphosphate + NAD+ | cytosol | 1.17.1.2 | WP_028460693.1 or WP_028461715.1 | -
PDX5PS: Pyridoxine 5'-phosphate synthase | 1-deoxy-D-xylulose 5-phosphate + NAD+ + O-Phospho-4-hydroxy-L-threonine -> CO2 + H+ + 2 H2O + NADH + Pyridoxine 5'-phosphate + Phosphate | cytosol | - | WP_028460560.1 and WP_036572537.1 | -
PDX5POi: Pyridoxine 5'-phosphate oxidase | O2 + Pyridoxine 5'-phosphate -> Hydrogen peroxide + Pyridoxal 5'-phosphate | cytosol | 1.4.3.5 | WP_028461706.1 | -
ALATA_D2: D-alanine transaminase | D-Alanine + Pyridoxal 5'-phosphate -> Pyridoxamine 5'-phosphate + Pyruvate | cytosol | - | WP_028461240.1 | -
PYAM5PO: Pyridoxamine 5'-phosphate oxidase | H2O + O2 + Pyridoxamine 5'-phosphate -> Hydrogen peroxide + Ammonium + Pyridoxal 5'-phosphate | cytosol | 1.4.3.5 | WP_028461706.1 | -
ALATA_L2: Alanine transaminase | L-Alanine + Pyridoxal 5'-phosphate -> Pyridoxamine 5'-phosphate + Pyruvate | cytosol | - | WP_028461240.1 | -
THZPSN: Thiazole phosphate synthesis | ATP + L-Cysteine + 1-deoxy-D-xylulose 5-phosphate + L-Tyrosine -> 4-Methyl-5-(2-phosphoethyl)-thiazole + L-Alanine + AMP + CO2 + H+ + H2O + Diphosphate + 4-Hydroxy-benzyl alcohol | cytosol | - | WP_028460590.1 or WP_028460731.1 or WP_036573199.1 | -
TMPPP: Thiamine-phosphate diphosphorylase | 2-Methyl-4-amino-5-hydroxymethylpyrimidine diphosphate + 4-Methyl-5-(2-phosphoethyl)-thiazole + H+ -> Diphosphate + Thiamin monophosphate | cytosol | 2.5.1.3 | WP_028460767.1 | -
TMPK: Thiamine-phosphate kinase | ATP + Thiamin monophosphate -> ADP + Thiamine diphosphate | cytosol | 2.7.4.16 | WP_028460590.1 | -
TDP: Thiamin pyrophosphatase | H2O + Thiamine diphosphate -> H+ + Phosphate + Thiamin monophosphate | cytosol | 3.6.1.15 | WP_028461471.1 | -
THMDP: Acidphosphatase | 2 H2O + Thiamine diphosphate -> H+ + 2 Phosphate + Thiamin | cytosol | 3.1.3.2 | - | -
THZPSN3: Thiazole phosphate synthesis | ATP + Dehydroglycine + 1-deoxy-D-xylulose 5-phosphate + H+ + IscS with bound sulfur + NADPH -> 4-Methyl-5-(2-phosphoethyl)-thiazole + AMP + CO2 + 2 H2O + IscS sulfur acceptor protein + NADP+ + Diphosphate | cytosol | - | WP_028460731.1 and WP_028460767.1 and WP_028461742.1 and WP_083399537.1 | -
ICYSDS: ISC Cysteine desulfuration | L-Cysteine + IscS sulfur acceptor protein -> L-Alanine + IscS with bound sulfur | cytosol | - | WP_028461742.1 | -
I2FE2SR: ISC [2Fe-2S] regeneration | [2Fe-1S] desulfurated iron-sulfur cluster + IscS with bound sulfur + IscU scaffold protein -> 4 H+ + IscS sulfur acceptor protein + IscU with bound [2Fe-2S] cluster | cytosol | - | WP_028461202.1 and WP_028461742.1 | -
I2FE2SS2: ISC [2Fe-2S] Synthesis II | FADH2 + 2 Fe2+ + 2 IscS with bound sulfur + IscU with bound [2Fe-2S] cluster -> FAD + 6 H+ + 2 IscS sulfur acceptor protein + IscU with two bound [2Fe-2S] clusters | cytosol | - | WP_028461202.1 and WP_028461742.1 | -
I4FE4SR: ISC [4Fe-4S] Reduction | FADH2 + 2 H+ + IscU with two bound [2Fe-2S] clusters -> FAD + IscU with bound [4Fe-4S] cluster | cytosol | - | WP_028461201.1 or (WP_028461202.1 and WP_028461742.1) | -
I4FE4ST: ISC [4Fe-4S] Transfer | 4 H+ + IscU with bound [4Fe-4S] cluster -> [4Fe-4S] iron-sulfur cluster + IscU scaffold protein | cytosol | - | (WP_028461196.1 and WP_028461201.1) or (WP_028461202.1 and WP_028461742.1) | -
LIPOS: Lipoate synthase | [4Fe-4S] iron-sulfur cluster + 2 S-Adenosyl-L-methionine + H+ + NAD+ + Octanoate (protein bound) -> [2Fe-2S] iron-sulfur cluster + 2 5'-Deoxyadenosine + 2 Fe2+ + Lipoate (protein bound) + 2 L-Methionine + NADH | cytosol | - | WP_028461003.1 | -
BTS5: Biotin synthase | [2Fe-2S] iron-sulfur cluster + S-Adenosyl-L-methionine + Dethiobiotin -> [2Fe-1S] desulfurated iron-sulfur cluster + Biotin + 5'-Deoxyadenosine + H+ + L-Methionine | cytosol | - | WP_028462339.1 | -
BTS3r: Biotin synthase | Dethiobiotin + 2 Sulfur <-> Biotin + Hydrogen sulfide | cytosol | 2.8.1.6 | - | -
5DOAN: 5'-deoxyadenosine nuclosidase | 5'-Deoxyadenosine + H2O -> 5'-deoxyribose + Adenine | cytosol | - | - | -
FCLT: Ferrochelatase | Fe2+ + Protoporphyrin -> 2 H+ + Protoheme | cytosol | 4.99.1.1 | WP_028461114.1 | -
SHCHF: Sirohydrochlorin ferrochelatase | Fe2+ + Sirohydrochlorin -> 3 H+ + Siroheme | cytosol | 4.99.1.4 | WP_028461901.1 | -
I2FE2ST: ISC [2Fe-2S] Transfer | 4 H+ + IscU with bound [2Fe-2S] cluster -> [2Fe-2S] iron-sulfur cluster + IscU scaffold protein | cytosol | - | (WP_028461196.1 and WP_028461201.1) or (WP_028461202.1 and WP_028461742.1) | -
AMMQLT8: S-adenosylmethione:2-demthylmenaquinole methyltransferase (menaquinone 8) | 2-Demethylmenaquinol 8 + S-Adenosyl-L-methionine -> S-Adenosyl-L-homocysteine + H+ + Menaquinol 8 | cytosol | 2.1.1.163 | WP_028461104.1 or WP_028461835.1 | -
AMPMS: 4-amino-2-methyl-5-phosphomethylpyrimidine synthetase | 5-amino-1-(5-phospho-D-ribosyl)imidazole + H2O -> 4-Amino-2-methyl-5-phosphomethylpyrimidine + 2 Formate + 4 H+ | cytosol | - | WP_028461487.1 | -
PMPK: Phosphomethylpyrimidine kinase | 4-Amino-2-methyl-5-phosphomethylpyrimidine + ATP -> 2-Methyl-4-amino-5-hydroxymethylpyrimidine diphosphate + ADP | cytosol | 2.7.4.7 | WP_028460767.1 or WP_028460768.1 | -
2MAHMP: 2-Methyl-4-amino-5-hydroxymethylpyrimidine diphosphatase | 2-Methyl-4-amino-5-hydroxymethylpyrimidine diphosphate + H2O -> 4-Amino-2-methyl-5-phosphomethylpyrimidine + H+ + Phosphate | cytosol | - | WP_028461471.1 | -
AMPMS2: 4-amino-2-methyl-5-phosphomethylpyrimidine synthetase | 5-amino-1-(5-phospho-D-ribosyl)imidazole + H2O + NAD+ -> 4-Amino-2-methyl-5-phosphomethylpyrimidine + 2 Formate + 3 H+ + NADH | cytosol | - | WP_028461487.1 | -
ASPO3: L-aspartate oxidase | L-Aspartate + Ubiquinone-8 -> H+ + Iminoaspartate + Ubiquinol-8 | cytosol | - | WP_028460551.1 | -
ASPO5: L-aspartate oxidase | L-Aspartate + Fumarate -> H+ + Iminoaspartate + Succinate | cytosol | 1.5.99 | WP_028460551.1 | -
ASPO6: L-aspartate oxidase | L-Aspartate + O2 -> H+ + Hydrogen peroxide + Iminoaspartate | cytosol | 1.4.3.16 | WP_028460551.1 | -
BTS2: Biotin synthase (ala-L producing) | L-Cysteine + Dethiobiotin -> L-Alanine + Biotin + 2 H+ | cytosol | - | WP_028462339.1 | -
BTS4: Biotin synthase | S-Adenosyl-L-methionine + Dethiobiotin + Sulfur -> Biotin + 5'-Deoxyadenosine + H+ + L-Methionine | cytosol | 2.8.1.6 | WP_028462339.1 | -
CHRPL: Chorismate pyruvate lyase | Chorismate -> 4-Hydroxybenzoate + Pyruvate | cytosol | 4.1.3.40 | WP_028461867.1 | -
DB4PS: 3,4-Dihydroxy-2-butanone-4-phosphate synthase | D-Ribulose 5-phosphate -> 3,4-dihydroxy-2-butanone 4-phosphate + Formate + H+ | cytosol | 4.1.99.12 | WP_028460593.1 | -
RBFSa: Riboflavin synthase | 4-(1-D-Ribitylamino)-5-aminouracil + 3,4-dihydroxy-2-butanone 4-phosphate -> 6,7-Dimethyl-8-(1-D-ribityl)lumazine + 2 H2O + Phosphate | cytosol | 2.5.1.78 | WP_028460592.1 or (WP_028460592.1 and WP_028460594.1) | -
RBFSb: Riboflavin synthase | 2 6,7-Dimethyl-8-(1-D-ribityl)lumazine -> 4-(1-D-Ribitylamino)-5-aminouracil + Riboflavin | cytosol | 2.5.1.9 | WP_028460592.1 or WP_028460594.1 or (WP_028460592.1 and WP_028460594.1) | -
RBFK: Riboflavin kinase | ATP + Riboflavin -> ADP + FMN + H+ | cytosol | 2.7.1.26 | WP_028461626.1 | -
FMNAT: FMN adenylyltransferase | ATP + FMN + H+ -> FAD + Diphosphate | cytosol | 2.7.7.2 | WP_028461626.1 | -
FMNRx: FMN reductase | FMN + H+ + NADH -> Reduced FMN + NAD+ | cytosol | 1.5.1.42 | WP_028461190.1 | -
DHNCOAS: 1,4-dihydroxy-2-napthoyl-CoA synthase | H+ + O-Succinylbenzoyl-CoA -> 1,4-dihydroxy-2-napthoyl-CoA + H2O | cytosol | - | - | -
DHNCOAT: 1,4-dihydroxy-2-napthoyl-CoA thioesterase | 1,4-dihydroxy-2-napthoyl-CoA + H2O -> CoA + 1,4-Dihydroxy-2-naphthoate + H+ | cytosol | - | WP_051537516.1 | -
E4PD: Erythrose 4-phosphate dehydrogenase | D-Erythrose 4-phosphate + H2O + NAD+ <-> 4-Phospho-D-erythronate + 2 H+ + NADH | cytosol | 1.2.1.72 | WP_028462035.1 | -
PERD: Erythronate 4-phosphate (4per) dehydrogenase | 4-Phospho-D-erythronate + NAD+ <-> H+ + NADH + 2-Oxo-3-hydroxy-4-phosphobutanoate | cytosol | 1.1.1.290 | - | -
OHPBAT: O-Phospho-4-hydroxy-L-threonine:2-oxoglutarate aminotransferase | L-Glutamate + 2-Oxo-3-hydroxy-4-phosphobutanoate <-> 2-Oxoglutarate + O-Phospho-4-hydroxy-L-threonine | cytosol | 2.6.1.52 | WP_028461331.1 | -
GDPDPK: GDP diphosphokinase | ATP + GDP -> AMP + H+ + Guanosine 3',5'-bis(diphosphate) | cytosol | 2.7.6.5 | WP_028460444.1 or WP_028460850.1 | -
PPGPPDP: Guanosine-3',5'-bis(diphosphate) 3'-diphosphatase | H2O + Guanosine 3',5'-bis(diphosphate) -> GDP + Diphosphate | cytosol | 3.1.7.2 | WP_028460850.1 | -
GLUCYS: Gamma-glutamylcysteine synthetase | ATP + L-Cysteine + L-Glutamate -> ADP + Gamma-L-Glutamyl-L-cysteine + H+ + Phosphate | cytosol | 6.3.2.2 | - | -
GTHS: Glutathione synthetase | ATP + Gamma-L-Glutamyl-L-cysteine + Glycine -> ADP + Reduced glutathione + H+ + Phosphate | cytosol | 6.3.2.3 | WP_028461225.1 | -
FALGTHLs: Formaldehyde glutathione ligase (spontaneous) | Formaldehyde + Reduced glutathione <-> Hydroxymethylglutathione | cytosol | 4.4.1.22 | none (spontaneous) | -
FALDH2: Formaldehyde dehydrogenase | Hydroxymethylglutathione + NAD+ <-> S-Formylglutathione + H+ + NADH | cytosol | 1.1.1, 1.1.1.284 | WP_028460761.1 | -
SFGTHi: S-Formylglutathione hydralase | S-Formylglutathione + H2O -> Formate + Reduced glutathione + H+ | cytosol | 3.1.2.12 | WP_028460760.1 | -
GTHOr: Glutathione oxidoreductase | Oxidized glutathione + H+ + NADPH <-> 2 Reduced glutathione + NADP+ | cytosol | 1.8.1.7 | - | -
GTHRDHpp: Glutathione hydralase (periplasmic) | Reduced glutathione + H2O -> Cys-Gly + L-Glutamate | periplasm | 3.4.19, 3.4.19.13 | WP_051537745.1 | -
GTPCI: GTP cyclohydrolase I | GTP + H2O -> 2-Amino-4-hydroxy-6-(erythro-1,2,3-trihydroxypropyl)dihydropteridine triphosphate + Formate + H+ | cytosol | 3.5.4.16 | WP_028460477.1 or WP_028462420.1 | -
DNTPPA: Dihydroneopterin triphosphate pyrophosphatase | 2-Amino-4-hydroxy-6-(erythro-1,2,3-trihydroxypropyl)dihydropteridine triphosphate + H2O -> Dihydroneopterin monophosphate + H+ + Diphosphate | cytosol | 3.6.1.67 | WP_028462065.1 or WP_028462388.1 or WP_036573616.1 | -
DNMPPA: Dihydroneopterin monophosphate dephosphorylase | Dihydroneopterin monophosphate + H2O -> Dihydroneopterin + Phosphate | cytosol | 3.6.1.- | WP_028462065.1 or WP_028462388.1 | -
DHNPA2r: Dihydroneopterin aldolase reversible | Dihydroneopterin <-> 6-hydroxymethyl dihydropterin + Glycolaldehyde | cytosol | 4.1.2.25 | WP_028460934.1 | -
HPPK2: 6-hydroxymethyl-dihydropterin pyrophosphokinase | 6-hydroxymethyl dihydropterin + ATP -> 6-hydroxymethyl-dihydropterin pyrophosphate + AMP + H+ | cytosol | 2.7.6.3 | WP_028461491.1 | -
GTPCII2: GTP cyclohydrolase II (25drapp) | GTP + 3 H2O -> 2,5-Diamino-6-(ribosylamino)-4-(3H)-pyrimidinone 5'-phosphate + Formate + 2 H+ + Diphosphate | cytosol | 3.5.4.25 | WP_028460593.1 | -
DHPPDA2: Diaminohydroxyphosphoribosylaminopryrimidine deaminase (25drapp) | 2,5-Diamino-6-(ribosylamino)-4-(3H)-pyrimidinone 5'-phosphate + H+ + H2O -> 5-Amino-6-(5'-phosphoribosylamino)uracil + Ammonium | cytosol | 3.5.4.26 | WP_028461238.1 | -
APRAUR: 5-amino-6-(5-phosphoribosylamino)uracil reductase | 5-Amino-6-(5'-phosphoribosylamino)uracil + H+ + NADPH -> 5-Amino-6-(5'-phosphoribitylamino)uracil + NADP+ | cytosol | 1.1.1.193 | WP_028461238.1 | -
PMDPHT: Pyrimidine phosphatase | 5-Amino-6-(5'-phosphoribitylamino)uracil + H2O -> 4-(1-D-Ribitylamino)-5-aminouracil + Phosphate | cytosol | 3.1.3.- | - | -
GTPDPK: GTP diphosphokinase | ATP + GTP -> AMP + Guanosine 3'-diphosphate 5'-triphosphate + H+ | cytosol | 2.7.6.5 | WP_028460444.1 | -
GDPTPDP: Guanosine 3'-diphosphate 5'-triphosphate 3'-diphosphatase | Guanosine 3'-diphosphate 5'-triphosphate + H2O -> GTP + Diphosphate | cytosol | 3.1.7.2 | WP_028460850.1 | -
GTPDPDP: Guanosine-5'-triphosphate,3'-diphosphate diphosphatase | Guanosine 3'-diphosphate 5'-triphosphate + H2O -> H+ + Phosphate + Guanosine 3',5'-bis(diphosphate) | cytosol | 3.6.1.40 | WP_028461728.1 | -
HETZK: Hydroxyethylthiazole kinase | 4-Methyl-5-(2-hydroxyethyl)-thiazole + ATP -> 4-Methyl-5-(2-phosphoethyl)-thiazole + ADP + H+ | cytosol | 2.7.1.50 | - | -
HMPK1: Hydroxymethylpyrimidine kinase (ATP) | 4-Amino-5-hydroxymethyl-2-methylpyrimidine + ATP -> 4-Amino-2-methyl-5-phosphomethylpyrimidine + ADP + H+ | cytosol | 2.7.1.49 | WP_028460767.1 or WP_028460768.1 | -
LIPOCT: Lipoyl(octanoyl) transferase | H+ + Octanoyl-ACP (n-C8:0ACP) -> Acyl carrier protein + Octanoate (protein bound) | cytosol | - | WP_051537532.1 | -
MOHMT: 3-methyl-2-oxobutanoate hydroxymethyltransferase | 3-Methyl-2-oxobutanoate + H2O + 5,10-Methylenetetrahydrofolate -> 2-Dehydropantoate + 5,6,7,8-Tetrahydrofolate | cytosol | 2.1.2.11 | WP_028461492.1 | -
DPR: 2-dehydropantoate 2-reductase | 2-Dehydropantoate + H+ + NADPH -> NADP+ + (R)-Pantoate | cytosol | 1.1.1.169 | - | -
PANTS: Pantothenate synthase | Beta-Alanine + ATP + (R)-Pantoate -> AMP + H+ + (R)-Pantothenate + Diphosphate | cytosol | 6.3.2.1 | WP_028461493.1 | -
PNTK: Pantothenate kinase | ATP + (R)-Pantothenate -> D-4'-Phosphopantothenate + ADP + H+ | cytosol | 2.7.1.33 | WP_028461294.1 | -
PPNCL2: Phosphopantothenate-cysteine ligase | D-4'-Phosphopantothenate + CTP + L-Cysteine -> N-((R)-4-Phosphopantothenoyl)-L-cysteine + CMP + H+ + Diphosphate | cytosol | 6.3.2.5 | WP_036572702.1 | -
PPCDC: Phosphopantothenoylcysteine decarboxylase | N-((R)-4-Phosphopantothenoyl)-L-cysteine + H+ -> CO2 + Pantetheine 4'-phosphate | cytosol | 4.1.1.36 | WP_036572702.1 | -
PTPATi: Pantetheine-phosphate adenylyltransferase | ATP + H+ + Pantetheine 4'-phosphate -> Dephospho-CoA + Diphosphate | cytosol | 2.7.7.3 | WP_028461269.1 | -
DPCOAK: Dephospho-CoA kinase | ATP + Dephospho-CoA -> ADP + CoA + H+ | cytosol | 2.7.1.24 | WP_028461280.1 | -
NADDP: NAD diphosphatase | H2O + NAD+ -> AMP + 2 H+ + NMN | cytosol | 3.6.1.9 | WP_028461086.1 | -
NMNAT: Nicotinamide-nucleotide adenylyltransferase | ATP + H+ + NMN -> NAD+ + Diphosphate | cytosol | 2.7.7.18 | WP_028460522.1 | -
NADK: NAD kinase | ATP + NAD+ -> ADP + H+ + NADP+ | cytosol | 2.7.1.23 | WP_028461112.1 | -
NADN: NAD nucleosidase | H2O + NAD+ -> ADPribose + H+ + Nicotinamide | cytosol | 3.5.1.- | - | -
NNAM: Nicotinamidase | H2O + Nicotinamide -> Nicotinate + Ammonium | cytosol | 3.5.1.19 | WP_028462215.1 | -
NADS1: NAD synthase (nh3) | ATP + Deamino-NAD+ + Ammonium -> AMP + H+ + NAD+ + Diphosphate | cytosol | 6.3.1.5 | WP_028460801.1 | -
TYRL: Tyrosine lyase | S-Adenosyl-L-methionine + NADPH + L-Tyrosine -> P-Cresol + 5'-Deoxyadenosine + Dehydroglycine + H+ + L-Methionine + NADP+ | cytosol | 4.1.99.19 | WP_028460732.1 | -
CPPPGO: Coproporphyrinogen oxidase (O2 required) | Coproporphyrinogen III + 2 H+ + O2 -> 2 CO2 + 2 H2O + Protoporphyrinogen IX | cytosol | 1.3.3.3 | WP_028460700.1 | -
PPPGO: Protoporphyrinogen oxidase (aerobic) | 1.5 O2 + Protoporphyrinogen IX -> 3 H2O + Protoporphyrin | cytosol | 1.3.3.4 | WP_028461090.1 or WP_028462283.1 | -
CPPPGO2: Oxygen Independent coproporphyrinogen-III oxidase | 2 S-Adenosyl-L-methionine + Coproporphyrinogen III -> 2 CO2 + 2 5'-Deoxyadenosine + 2 L-Methionine + Protoporphyrinogen IX | cytosol | 1.3.99.22 | WP_083399492.1 | -
G1SAT: Glutamate-1-semialdehyde aminotransferase | L-Glutamate 1-semialdehyde <-> 5-Amino-4-oxopentanoate | cytosol | 5.4.3.8 | WP_028460766.1 | -
PPBNGS: Porphobilinogen synthase | 2 5-Amino-4-oxopentanoate -> H+ + 2 H2O + Porphobilinogen | cytosol | 4.2.1.24 | WP_028461292.1 | -
HMBS: Hydroxymethylbilane synthase | H2O + 4 Porphobilinogen -> Hydroxymethylbilane + 4 Ammonium | cytosol | 4.3.1.8 | WP_028461273.1 | -
UPP3S: Uroporphyrinogen-III synthase | Hydroxymethylbilane -> H2O + Uroporphyrinogen III | cytosol | 4.2.1.75 | WP_028461274.1 | -
UPP3MT: Uroporphyrinogen methyltransferase | 2 S-Adenosyl-L-methionine + Uroporphyrinogen III -> 2 S-Adenosyl-L-homocysteine + Dihydrosirohydrochlorin + H+ | cytosol | 2.1.1.107 | WP_028461901.1 or WP_051537565.1 | -
SHCHD2: Sirohydrochlorin dehydrogenase (NAD) | Dihydrosirohydrochlorin + NAD+ -> H+ + NADH + Sirohydrochlorin | cytosol | 1.3.1.76 | WP_028461901.1 | -
UPPDC1: Uroporphyrinogen decarboxylase (uroporphyrinogen III) | 4 H+ + Uroporphyrinogen III -> 4 CO2 + Coproporphyrinogen III | cytosol | 4.1.1.37 | WP_028462112.1 | -
GLUTRR: Glutamyl-tRNA reductase | L-Glutamyl-tRNA(Glu) + H+ + NADPH -> L-Glutamate 1-semialdehyde + NADP+ + TRNA (Glu) | cytosol | 1.2.1.70 | WP_028462281.1 | -
GLUTRS: Glutamyl-tRNA synthetase | ATP + L-Glutamate + TRNA (Glu) -> AMP + L-Glutamyl-tRNA(Glu) + Diphosphate | cytosol | 6.1.1.24 | WP_028460860.1 | -

Genes: WP_028461471.1, WP_028461034.1, WP_028461240.1, WP_028461104.1, WP_028461835.1, WP_028461487.1, WP_028461238.1, WP_028460551.1, WP_028462339.1, WP_028461543.1, WP_028461867.1, WP_028460700.1, WP_083399492.1, WP_028460593.1, WP_028460480.1, WP_028461698.1, WP_051537516.1, WP_028460934.1, WP_051537631.1, WP_028462422.1, WP_028460693.1, WP_028461715.1, WP_028462065.1, WP_028462388.1, WP_036573616.1, WP_028461280.1, WP_028461526.1, WP_028462421.1, WP_028462035.1, WP_028460761.1, WP_028461114.1, WP_028461626.1, WP_028461190.1, WP_028460766.1, WP_028460444.1, WP_028460850.1, WP_028462281.1, WP_028460860.1, WP_051537745.1, WP_028461225.1, WP_028460477.1, WP_028462420.1, WP_028461728.1, WP_083399541.1, WP_028460645.1, WP_028461273.1, WP_028460767.1, WP_028460768.1, WP_028461491.1, WP_028461202.1, WP_028461742.1, WP_028461196.1, WP_028461201.1, WP_051537532.1, WP_028461003.1, WP_028460437.1, WP_028461669.1, WP_028461670.1, WP_028461492.1, WP_028461086.1, WP_028461112.1, WP_028460801.1, WP_028460522.1, WP_028462215.1, WP_028461650.1, WP_028461355.1, WP_028461331.1, WP_028461865.1, WP_028462085.1, WP_028461493.1, WP_028461706.1, WP_028460560.1, WP_036572537.1, WP_028461294.1, WP_028461292.1, WP_036572702.1, WP_028461090.1, WP_028462283.1, WP_028461269.1, WP_028462145.1, WP_028460592.1, WP_028460594.1, WP_028460760.1, WP_028461901.1, WP_028460590.1, WP_028460731.1, WP_036573199.1, WP_083399537.1, WP_028460732.1, WP_028461528.1, WP_051537565.1, WP_028461274.1, WP_028462112.1